Protoheme biosynthesis in Hirschia baltica ATCC 49814

Class: Porphyrin-containing compound metabolism. Proteins placed by automatic annotation (unreviewed entries).

Sub-pathway: protoheme from protoporphyrin-IX
Step 1 of 1: protoporphyrin ferrochelatase (EC 4.98.1.1); coproporphyrin ferrochelatase (EC 4.99.1.9). Genes: hemH (Hbal_3150, C6XIL0)
  heme b + 2 H(+) = protoporphyrin IX + Fe(2+) [RHEA:22584]
  Fe-coproporphyrin III + 2 H(+) = coproporphyrin III + Fe(2+) [RHEA:49572]
